Organism: Streptococcus gwangjuensis. Proteins placed by automatic annotation (unreviewed entries).

Sub-pathway: UMP from uracil
Step 1 of 1: uracil phosphoribosyltransferase (EC 2.4.2.9). Genes: upp (D7D53_01975, A0A387B957)
  UMP + diphosphate = 5-phospho-alpha-D-ribose 1-diphosphate + uracil [RHEA:13017]

Sub-pathway: UMP from uridine
Step 1 of 1: uridine/cytidine kinase (EC 2.7.1.48). Genes: udk (D7D53_04765, A0A387B0H2)
  cytidine + ATP = CMP + ADP + H(+) [RHEA:24674]
  uridine + ATP = UMP + ADP + H(+) [RHEA:16825]

Pathway: UMP biosynthesis via salvage pathway (pyrimidine metabolism) in Streptococcus gwangjuensis.
